CTP biosynthesis via salvage pathway in Aaosphaeria arxii CBS 175.79

Class: Pyrimidine metabolism. Proteins placed by automatic annotation (unreviewed entries).

Sub-pathway: CTP from cytidine
Step 1 of 3: uridine/cytidine kinase (EC 2.7.1.48). Genes: BU24DRAFT_427974 (A0A6A5XAF7)
  cytidine + ATP = CMP + ADP + H(+) [RHEA:24674]
  uridine + ATP = UMP + ADP + H(+) [RHEA:16825]
